Riboflavin biosynthesis in Triticum urartu

Class: Cofactor biosynthesis. Proteins placed by automatic annotation (unreviewed entries).

Sub-pathway: 5-amino-6-(D-ribitylamino)uracil from GTP
Step 1 of 4: GTP cyclohydrolase II (EC 3.5.4.25). Genes: LOC125520792 (M7YGZ9), LOC125520157 (M7ZJ04)
  GTP + 4 H2O = 2,5-diamino-6-hydroxy-4-(5-phosphoribosylamino)-pyrimidine + formate + 2 phosphate + 3 H(+) [RHEA:23704]
